L-tryptophan biosynthesis in Guyparkeria halophila

Class: Amino-acid biosynthesis. Proteins placed by automatic annotation (unreviewed entries).

Sub-pathway: L-tryptophan from chorismate
Step 1 of 5: anthranilate synthase (EC 4.1.3.27). Genes: trpE (GM160_01180, A0A6I6CYA8)
  chorismate + L-glutamine = anthranilate + pyruvate + L-glutamate + H(+) [RHEA:21732]
Step 2 of 5: anthranilate phosphoribosyltransferase (EC 2.4.2.18). Genes: trpD (GM160_09970, A0A6I6D4H6)
  N-(5-phospho-beta-D-ribosyl)anthranilate + diphosphate = 5-phospho-alpha-D-ribose 1-diphosphate + anthranilate [RHEA:11768]
Step 3 of 5: phosphoribosylanthranilate isomerase (EC 5.3.1.24). Genes: trpF (GM160_05385, A0A6I6D2D7)
  N-(5-phospho-beta-D-ribosyl)anthranilate = 1-(2-carboxyphenylamino)-1-deoxy-D-ribulose 5-phosphate [RHEA:21540]
Step 4 of 5: indole-3-glycerol-phosphate synthase (EC 4.1.1.48). Genes: trpC (GM160_09965, A0A6I6CXQ8)
  1-(2-carboxyphenylamino)-1-deoxy-D-ribulose 5-phosphate + H(+) = (1S,2R)-1-C-(indol-3-yl)glycerol 3-phosphate + CO2 + H2O [RHEA:23476]
Step 5 of 5: tryptophan synthase (EC 4.2.1.20). Genes: trpB (GM160_05390, A0A6I6CV82), trpA (GM160_05395, A0A6I6CYT4), trpB (GM160_07135, A0A6I6CZ50)
  (1S,2R)-1-C-(indol-3-yl)glycerol 3-phosphate + L-serine = D-glyceraldehyde 3-phosphate + L-tryptophan + H2O [RHEA:10532]
